Pathway: Pentose and glucuronate interconversions - Shewanella halotolerans
KEGG pathway shao00040
Organism: Shewanella halotolerans (Prokaryotes > Bacteria > other Gammaproteobacteria > Shewanella)
Derived from the reference map by orthology, which does not show that the pathway is active here.
Only part of this genome's gene assignments is listed here.
Class: Metabolism > Carbohydrate metabolism

Reactions
  UDP-glucose <=> UDP-glucuronate. UDP-glucose + H2O + 2 NAD+ <=> UDP-glucuronate + 2 NADH + 2 H+ (R00286, EC 1.1.1.22). Catalysed by UDPglucose 6-dehydrogenase: K0H81_12970.
  D-Glucose 1-phosphate => UDP-glucose. UTP + D-Glucose 1-phosphate <=> Diphosphate + UDP-glucose (R00289, EC 2.7.7.9). Catalysed by UTP--glucose-1-phosphate uridylyltransferase: galU (K0H81_12800), galU (K0H81_12950).
  2,5-Dioxopentanoate => 2-Oxoglutarate. 2,5-Dioxopentanoate + NADP+ + H2O <=> 2-Oxoglutarate + NADPH + H+ (R00264, EC 1.2.1.26). Catalysed by 2,5-dioxopentanoate dehydrogenase: K0H81_07830.
  D-Ribulose 5-phosphate <=> D-Xylulose 5-phosphate (R01529, EC 5.1.3.1). Catalysed by ribulose-phosphate 3-epimerase: rpe (K0H81_01150).
